Organism: Arabidopsis thaliana
Source: MapMan bin assignment (MapMan store resource 532)

2S albumin (5):
- SESA1
- SESA2
- SESA3
- SESA4
- SESA5

11S globulin family (6):
AT1G03890, AT1G07750, AT2G28680, CRA1, CRU2, CRU3

7S globulin family (4):
- AT2G18540 (RmlC-like cupins superfamily protein)
- AT2G28490 (RmlC-like cupins superfamily protein)
- AT4G36700 (RmlC-like cupins superfamily protein)
- PAP85 (cupin family protein)

MapMan bin: Protein homeostasis > protein storage > seed storage protein activities
Identifier: 19.5.1
Parent bin: Protein homeostasis > protein storage
Child terms with annotated genes: Protein homeostasis > protein storage > seed storage protein activities > 2S albumin seed storage protein (SESA) (5); Protein homeostasis > protein storage > seed storage protein activities > 11S globulin family (6); Protein homeostasis > protein storage > seed storage protein activities > 7S globulin family (4)
